A KEGG organism pathway
Organism: Chryseobacterium taihuense (Prokaryotes > Bacteria > Bacteroidota > Chryseobacterium)
The steps and any description are KEGG's general ones. This genome's genes are matched to them by orthology.
Only part of this genome's gene assignments is listed here.

[Genes]
  ppiB (NCTC12078_00712): Probable peptidyl-prolyl cis-trans isomerase [K03767; EC 5.2.1.8]

Name of this pathway: Viral life cycle - HIV-1 - Chryseobacterium taihuense
KEGG pathway ctai03250
Class: Genetic Information Processing > Information processing in viruses
